L-methionine biosynthesis via de novo pathway in Litorivivens lipolytica

Class: Amino-acid biosynthesis. Proteins placed by automatic annotation (unreviewed entries).

Sub-pathway: L-homoserine from L-aspartate
Step 1 of 3: aspartate kinase (EC 2.7.2.4). Genes: FHR99_001403 (A0A7W4W4A0)
  L-aspartate + ATP = 4-phospho-L-aspartate + ADP [RHEA:23776]
Step 2 of 3: aspartate-semialdehyde dehydrogenase (EC 1.2.1.11). Genes: asd (FHR99_000484, A0A7W4Z4L7)
  L-aspartate 4-semialdehyde + phosphate + NADP(+) = 4-phospho-L-aspartate + NADPH + H(+) [RHEA:24284]
Step 3 of 3: homoserine dehydrogenase (EC 1.1.1.3). Genes: FHR99_000100 (A0A7W4W1W0)
  L-homoserine + NAD(+) = L-aspartate 4-semialdehyde + NADH + H(+) [RHEA:15757]

Sub-pathway: O-succinyl-L-homoserine from L-homoserine
Step 1 of 1: homoserine O-succinyltransferase (EC 2.3.1.46). Genes: metXS (FHR99_003041, A0A7W4Z700)
  L-homoserine + succinyl-CoA = O-succinyl-L-homoserine + CoA [RHEA:22008]

Sub-pathway: L-homocysteine from O-succinyl-L-homoserine
Step 1 of 1. Genes: metZ (FHR99_000496, A0A7W4W2S6)
  O-succinyl-L-homoserine + hydrogen sulfide = L-homocysteine + succinate [RHEA:27826]

Sub-pathway: L-methionine from L-homocysteine (MetH route)
Step 1 of 1: methionine synthase (EC 2.1.1.13). Genes: FHR99_000567 (A0A7W4W2N8)
  (6S)-5-methyl-5,6,7,8-tetrahydrofolate + L-homocysteine = (6S)-5,6,7,8-tetrahydrofolate + L-methionine [RHEA:11172]
